A pathway in Canis familiaris.

How the pathway is wired (the order is not curated; it follows the arrows of the diagram):
1. ITGB4 -> PTK2 + PTPN11 + SHC1 + Deubiquitination + Ubiquitination + Sumoylation + Transport + Dephosphorylation + Acetylation + Phosphorylation + Deacetylation + Desumoylation + Methylation + Inhibition + Protein-protein interaction + PM (this step inhibits Inhibition; this step -> Positive regulation of gene expression (transcription/translation); this step -> Positive regulation of gene expression (transcription/translation); Activation of alpha6 beta 4 integrin leads to the interaction of FAK with β4 integrin subunit in HUVECs cells.)
2. ITGB4 -> RAC1 + RHOA + IRS1 (dashed line)
3. PTK2 -> GRB2
4. GRB2 -> SOS1
5. SOS1 -> HRAS {GTP} (dashed line; Alpha 6 beta 4 ligation induces the activation of H-ras)
6. HRAS {GTP} -> MAPK1 (dashed line; Alpha 6 beta 4 ligation induces the activation of ERK1/2)
7. RAC1 -> Cofilin (dashed line)
8. Cofilin -> Regulation of (dashed line)
9. PTPN11 -> SRC {P} (dashed line)
10. SRC {P} -> PTK2 (Alpha 6 beta 4 integrin induces the association and recruitment of src to the FAK involved focal adhesion complex.; SRC phosphorylates PTK2 at the Tyr925 site in B16-F10 cells.)
11. SRC {P} -> GAB1 {P} (dashed line)
12. SRC {P} -> MAPK14 (dashed line)
13. SHC1 -> GRB2 (SHC1 interacts with GRB2 in primary human keratinocytes and A431 cells.)
14. RHOA -> Regulation of (dashed line)
15. PRKCD -> ITGB4 (with PRKCA)
16. IRS2 -> PIK3R1 (PIK3R1 interacts with IRS1 in MDA-MB-435 cells.; PIK3R1 interacts with IRS2 in MDA-MB-435 cells. IRS proteins contain several PI3K binding sites, and involved in the activation of PI3K.)
17. PIK3R2 -> AKT1 {P} (dashed line; PIK3R1 phosphorylates AKT1 upon stimulation of beta4 integrin receptor in A431 cells.)
18. AKT1 {P} -> MTOR (dashed line)
19. MTOR -> EIF4EBP1

Members (33): ITGB4, MAPK14, PTK2, MTOR, MAPK1, IRS2, ITGA6, PRKCD, MAPK3, GAB1, LAMA2, LAMB1, AKT1, EIF4EBP1, LAMA5, LAMC1, PTPN11, LAMC2, PIK3R2, LAMA3, SOS1, LAMB2, IRS1, GRB2, RHOA, RAC1, LAMA1, SHC1, LAMB3, PIK3R1, SRC, HRAS, PRKCA

Pathway name: Alpha 6 beta 4 signaling
Canis familiaris pathway, WikiPathways WP244
This pathway was inferred from Homo sapiens pathway WP244.gpml (WP244_r140866) with a 96.0% conversion rate.
Classified as: integrin mediated signaling pathway; signaling pathway

The integrin alpha6beta4 was discovered in the late 1980s by two different groups and was called either alphaEbeta4 or Ic-Ic binding protein (Ic-IcBP) (1,2). The alpha6beta4 integrin is a component of Hemidesmosomes (HDs) (3, 4,5). Increased expression of alphaEbeta4 and changes in its distribution is found to be correlated with increased aggressiveness of tumors and poor prognosis (6, 7). Although integrin alpha6beta4, can interact with different laminin isoforms, its preferred ligand in the epidermal BM is laminin-5 (8, 9). The beta4 integrin is a large protein and has a cytoplasmic domain of more than 1000 amino acids (10, 11). This domain contains a Na-Ca exchanger (CalX) motif followed by two pairs of type III fibronectin (FNIII) domains separated by a connecting segment (CS). It is found to associate with the intermediate filament system through plectin and BP230, which are components of hemidesmosomes (12,13,14). Interaction of intgrin beta4 with components of hemidesmosomes including plectin, BP230 and BP180 is found to be important in signaling events associated with cell growth, survival, and migration under physiological and pathological conditions.

Studies have shown that beta4 can regulate keratinocyte migration both positively and negatively (15,16,17,18). It is also found to regulate cell survival in keratinocytes in cell culture systems under stress in a PI3K/Akt pathway dependent manner (19,18). However, alpha6beta4 was not found to have any effect on keratinocyte survival in vivo (20, 18, 16). Apart from its effects on keratinocytes, evidence suggests that integrin alpha6beta4 is important in cancer cell invasion (21,22,23,24) and survival (25,26,27,28,16,29). The cancer cell invasion is regulated through a IRS/PI3K dependent process while the effect on carcinoma cell survival in a PI3K/Akt and dependent manner. Activation of the transcription factors NFkappaB and NF-IL6 in a p38Mapk dependent pathway and subsequent activation of IL6 gene expression was shown to be mechanism of alpha6beta4 induced survival of thymocytes and proliferation of thymic epithelial cells (27,30). Integrin alpha6beta4 is also known activate the Ras/Raf/MEK/ERK cascade which is found to be involved in the regulation of cell cycle (31,32,33,34).
NetPath (http://www.netpath.org) is a collaborative project between PandeyLab at Johns Hopkins University (http://pandeylab.igm.jhmi.edu) and the Institute of Bioinformatics (http://www.ibioinformatics.org).  If you use this pathway, please cite the NetPath website until the pathway is published.

Diagram labels: LEGEND; Label; Protein; mRNA; Enzyme complex; Protein - protein dissociation; Leads to through unknown mechanism; Negative regulation of gene expression; Auto catalysis; Demethylation; Palmitoylation; Proteolytic cleavage; Induced catalysis; Induced activation; Small molecule; Molecule; Translocation; Plasma membrane; Cytoplasm; Extracellular; Endosome; Endoplasmic reticulum; Golgi apparatus; Mitochondrion; Nucleus
Notes on components:
- ITGA6: ITGB4 interacts with ITGA6 in PA-JEB keratinocytes, 804G cells,MDA-MB-435 cells and HUVECs.
References:
- Kandasamy K et al. (2010) NetPath: a public resource of curated signal transduction pathways. Genome Biol. PMID 20067622